Pathway: Phenylalanine, tyrosine and tryptophan biosynthesis - Rickettsia asiatica
KEGG pathway ras00400
Organism: Rickettsia asiatica (Prokaryotes > Bacteria > Alphaproteobacteria > Rickettsia)
Genes are placed on KEGG's reference pathway by orthology. The organism may not use every step.
Class: Metabolism > Amino acid metabolism

[Reactions]
Phenylpyruvate <=> L-Phenylalanine. L-Phenylalanine + 2-Oxoglutarate <=> Phenylpyruvate + L-Glutamate (R00694, EC 2.6.1.1). Catalysed by aspartate aminotransferase: aatA (RAS_01250).
3-(4-Hydroxyphenyl)pyruvate <=> L-Tyrosine. L-Tyrosine + 2-Oxoglutarate <=> 3-(4-Hydroxyphenyl)pyruvate + L-Glutamate (R00734, EC 2.6.1.1). Catalysed by aspartate aminotransferase: aatA.
